# Pentose and glucuronate interconversions - Ochrobactrum quorumnocens
KEGG pathway och00040
Organism: Ochrobactrum quorumnocens (Prokaryotes > Bacteria > Alphaproteobacteria > Ochrobactrum)
Derived from the reference map by orthology, which does not show that the pathway is active here.
Class: Metabolism > Carbohydrate metabolism

## Reactions
* UDP-glucose <=> UDP-glucuronate. UDP-glucose + H2O + 2 NAD+ <=> UDP-glucuronate + 2 NADH + 2 H+ (R00286, EC 1.1.1.22). Catalysed by UDPglucose 6-dehydrogenase: CES85_1605, CES85_2962.
* D-Xylulose <=> D-Xylulose 5-phosphate. ATP + D-Xylulose <=> ADP + D-Xylulose 5-phosphate (R01639, EC 2.7.1.17). Catalysed by xylulokinase: xylB (CES85_4925), CES85_4674.
* D-Glucose 1-phosphate => UDP-glucose. UTP + D-Glucose 1-phosphate <=> Diphosphate + UDP-glucose (R00289, EC 2.7.7.9). Catalysed by UTP--glucose-1-phosphate uridylyltransferase: galU (CES85_5499).
* D-Fructuronate <=> D-Mannonate. D-Mannonate + NAD+ <=> D-Fructuronate + NADH + H+ (R02454, EC 1.1.1.57). Catalysed by fructuronate reductase: CES85_4535.
* D-Tagaturonate => D-Altronate. D-Altronate + NAD+ <=> D-Tagaturonate + NADH + H+ (R02555, EC 1.1.1.58). Catalysed by tagaturonate reductase: CES85_4023.
* 3-Dehydro-L-gulonate => 3-Dehydro-L-gulonate 6-phosphate. 3-Dehydro-L-gulonate + ATP <=> 3-Dehydro-L-gulonate 6-phosphate + ADP (R07127, EC 2.7.1.53). Catalysed by L-xylulokinase: CES85_5826, CES85_2767.
* L-Xylulose <=> L-Xylulose 5-phosphate. ATP + L-Xylulose <=> ADP + L-Xylulose 5-phosphate (R01901, EC 2.7.1.53). Catalysed by L-xylulokinase: CES85_5826, CES85_2767.
* L-Xylulose <=> L-Lyxose (R01906, EC 5.3.1.-). Catalysed by L-rhamnose isomerase / sugar isomerase: rhaI (CES85_4253).
* D-Xylonate <=> 2-Dehydro-3-deoxy-D-xylonate. D-Xylonate <=> 2-Dehydro-3-deoxy-D-xylonate + H2O (R02429, EC 4.2.1.82). Catalysed by xylonate dehydratase: CES85_4379, CES85_1889.
* 2,5-Dioxopentanoate => 2-Oxoglutarate. 2,5-Dioxopentanoate + NADP+ + H2O <=> 2-Oxoglutarate + NADPH + H+ (R00264, EC 1.2.1.26). Catalysed by 2,5-dioxopentanoate dehydrogenase: CES85_4598.
* D-Xylose <=> D-Xylulose (R01432, EC 5.3.1.5). Catalysed by xylose isomerase: xylA (CES85_4926).
* D-Xylulose <=> D-Lyxose (R01898, EC 5.3.1.15). Catalysed by D-lyxose ketol-isomerase: CES85_1606.
* 2-Dehydro-3-deoxy-D-gluconate <=> (4S)-4,6-Dihydroxy-2,5-dioxohexanoate. 2-Dehydro-3-deoxy-D-gluconate + NAD+ <=> (4S)-4,6-Dihydroxy-2,5-dioxohexanoate + NADH + H+ (R01542, EC 1.1.1.127). Catalysed by 2-dehydro-3-deoxy-D-gluconate 5-dehydrogenase: CES85_1934.
* D-Ribulose 5-phosphate <=> D-Xylulose 5-phosphate (R01529, EC 5.1.3.1). Catalysed by ribulose-phosphate 3-epimerase: rpe (CES85_0912).
* D-Ribulose <=> D-Ribulose 5-phosphate. ATP + D-Ribulose <=> ADP + D-Ribulose 5-phosphate (R01526, EC 2.7.1.47). Catalysed by D-ribulokinase: CES85_3205, CES85_3856.
* D-Ribulose 1-phosphate <=> Glycerone phosphate + Glycolaldehyde (R12696, EC 4.1.2.17). Catalysed by L-fuculose-phosphate aldolase: CES85_5772, CES85_3533.
* Ribitol <=> D-Ribulose. Ribitol + NAD+ <=> D-Ribulose + NADH + H+ (R01895, EC 1.1.1.56). Catalysed by ribitol 2-dehydrogenase: rbtD (CES85_3206).
